Organism: Deinobacterium chartae. Proteins placed by automatic annotation (unreviewed entries).

Sub-pathway: D-alanine from L-alanine
Step 1 of 1: alanine racemase (EC 5.1.1.1). Genes: HNR42_001387 (A0A841HZ67)
  L-alanine = D-alanine [RHEA:20249]

Pathway: D-alanine biosynthesis (amino-acid biosynthesis) in Deinobacterium chartae.
